A KEGG organism pathway
Organism: Companilactobacillus allii (Prokaryotes > Bacteria > Bacilli > Companilactobacillus)
Projected from a reference pathway through KEGG orthologs, so not all of it need apply to this organism.
Only part of this genome's gene assignments is listed here.

[Reactions]
D-Glucose 1-phosphate => ADP-glucose. ATP + D-Glucose 1-phosphate <=> Diphosphate + ADP-glucose (R00948, EC 2.7.7.27). Catalysed by glucose-1-phosphate adenylyltransferase: BTM29_03655.
D-Glucose => D-Glucose 6-phosphate. ATP + D-Glucose <=> ADP + D-Glucose 6-phosphate (R00299, EC 2.7.1.2). Catalysed by glucokinase: BTM29_08365.
D-Glucose 6-phosphate <=> D-Fructose 6-phosphate (R00771, EC 5.3.1.9). Catalysed by glucose-6-phosphate isomerase: pgi (BTM29_12150).
alpha,alpha-Trehalose => alpha,alpha'-Trehalose 6-phosphate. alpha,alpha-Trehalose + Protein N(pi)-phospho-L-histidine <=> alpha,alpha'-Trehalose 6-phosphate + Protein histidine (R02780, EC 2.7.1.201). Catalysed by sugar PTS system EIIA component: BTM29_04215.
Cellobiose => D-Glucose. Cellobiose + H2O <=> 2 D-Glucose (R00306, EC 3.2.1.21). Catalysed by beta-glucosidase: BTM29_12195.
Cellobiose => 6-Phospho-beta-D-glucosyl-(1,4)-D-glucose. Protein N(pi)-phospho-L-histidine + Cellobiose <=> Protein histidine + 6-Phospho-beta-D-glucosyl-(1,4)-D-glucose (R11172, EC 2.7.1.205). Catalysed by cellobiose PTS system EIIA component: BTM29_01490; cellobiose PTS system EIIC component: BTM29_01965, BTM29_02175, BTM29_03265, BTM29_04455, BTM29_10630, BTM29_10665.
6-Phospho-beta-D-glucosyl-(1,4)-D-glucose => D-Glucose 6-phosphate + D-Glucose. 6-Phospho-beta-D-glucosyl-(1,4)-D-glucose + H2O <=> D-Glucose + D-Glucose 6-phosphate (R00839, EC 3.2.1.86). Catalysed by 6-phospho-beta-glucosidase: BTM29_01990, BTM29_05260, BTM29_10680.
Cellodextrin => Cellobiose + D-Glucose. Cellodextrin + (n-2) H2O <=> (n-2) D-Glucose + Cellobiose (R02887, EC 3.2.1.21). Catalysed by beta-glucosidase: BTM29_12195.
Starch <=> Dextrin + Maltose (R02112, EC 3.2.1.133). Catalysed by cyclomaltodextrinase / maltogenic alpha-amylase / neopullulanase: BTM29_09415.
Maltose => D-Glucose. Maltose + H2O <=> 2 D-Glucose (R00028, EC 3.2.1.20). Catalysed by alpha-glucosidase: BTM29_09390.
Maltose => Maltose 6'-phosphate. Protein N(pi)-phospho-L-histidine + Maltose <=> Protein histidine + Maltose 6'-phosphate (R04111, EC 2.7.1.208). Catalysed by sugar PTS system EIIA component: BTM29_04215; maltose/glucose PTS system EIICB component: BTM29_07165.
Dextrin => D-Glucose. Dextrin + H2O <=> D-Glucose + Dextrin (R01791, EC 3.2.1.10). Catalysed by oligo-1,6-glucosidase: BTM29_01645.
Cyclomaltodextrin => Maltodextrin. Cyclomaltodextrin + H2O <=> Maltodextrin (R03122, EC 3.2.1.54). Catalysed by cyclomaltodextrinase / maltogenic alpha-amylase / neopullulanase: BTM29_09415.
Maltodextrin => Maltose. Maltodextrin + H2O <=> Maltose (R11262, EC 3.2.1.133). Catalysed by cyclomaltodextrinase / maltogenic alpha-amylase / neopullulanase: BTM29_09415.
Sucrose => D-Glucose + D-Fructose. Sucrose + H2O <=> D-Fructose + D-Glucose (R00801, EC 3.2.1.10, 3.2.1.20, 3.2.1.26). Catalysed by oligo-1,6-glucosidase: BTM29_01645; alpha-glucosidase: BTM29_09390; beta-fructofuranosidase: BTM29_02530.
D-Fructose => D-Fructose 6-phosphate. ATP + D-Fructose <=> ADP + D-Fructose 6-phosphate (R00760, EC 2.7.1.4). Catalysed by fructokinase: BTM29_02545.
Sucrose 6-phosphate => D-Fructose + D-Glucose 6-phosphate. Sucrose 6-phosphate + H2O <=> D-Fructose + D-Glucose 6-phosphate (R03921, EC 3.2.1.26). Catalysed by beta-fructofuranosidase: BTM29_02530.
Isomaltose => D-Glucose. Isomaltose + H2O <=> alpha-D-Glucose + D-Glucose (R01718, EC 3.2.1.10). Catalysed by oligo-1,6-glucosidase: BTM29_01645.
beta-D-Glucoside => D-Glucose. beta-D-Glucoside + H2O <=> D-Glucose + ROH (R03527, EC 3.2.1.21). Catalysed by beta-glucosidase: BTM29_12195.

This pathway is Starch and sucrose metabolism - Companilactobacillus allii.
KEGG pathway lalw00500
Class: Metabolism > Carbohydrate metabolism

[Modules complete in this genome]
Glycogen biosynthesis, glucose-1P => glycogen/starch (M00854)
